phosphopantothenate biosynthesis I in Ectocarpus fasciculatus
Subsystem of 16bestgem Ectocarpus fasciculatus MALE, a genome-scale metabolic model of Ectocarpus fasciculatus. It holds 4 reactions and 9 genes.

1. 5,10-Methylenetetrahydrofolate:3-methyl-2-oxobutanoate (3-CH3-2-OXOBUTANOATE-OH-CH3-XFER-RXN)
   a 5,10-methylenetetrahydrofolate + 3-methyl-2-oxobutanoate + H2O <-> 2-dehydropantoate + a tetrahydrofolate  (cytosol)
   Genes: (E_fasciculatus_M_contig19_5945_1) or (E_fasciculatus_M_contig1_336_1)

2. (R)-Pantoate:NADP+ 2-oxidoreductase (2-DEHYDROPANTOATE-REDUCT-RXN)
   2-dehydropantoate + NADPH + H+ -> NADP+ + (R)-pantoate  (cytosol)
   Genes: (E_fasciculatus_M_contig7_16582_1) or (E_fasciculatus_M_contig173_5155_1) or (E_fasciculatus_M_contig190_5983_1) or (E_fasciculatus_M_contig240_8081_1)

3. (R)-Pantoate:beta-alanine ligase (AMP-forming) (PANTOATE-BETA-ALANINE-LIG-RXN)
   β-alanine + (R)-pantoate + ATP -> H+ + (R)-pantothenate + diphosphate + AMP  (cytosol)
   Genes: E_fasciculatus_M_contig1_336_1

4. ATP:pantothenate 4'-phosphotransferase (PANTOTHENATE-KIN-RXN)
   (R)-pantothenate + ATP -> H+ + (R)-4'-phosphopantothenate + ADP  (cytosol)
   Genes: (E_fasciculatus_M_contig117_1858_1) or (E_fasciculatus_M_contig16_4410_1) or (E_fasciculatus_M_contig227_7606_1)

Genes: E_fasciculatus_M_contig7_16582_1, E_fasciculatus_M_contig173_5155_1, E_fasciculatus_M_contig190_5983_1, E_fasciculatus_M_contig240_8081_1, E_fasciculatus_M_contig19_5945_1, E_fasciculatus_M_contig1_336_1, E_fasciculatus_M_contig117_1858_1, E_fasciculatus_M_contig16_4410_1, E_fasciculatus_M_contig227_7606_1